Serbp1
Organism: Rattus norvegicus (translated from human by orthology)
Evidence: text mining, prediction, high-throughput screens or automatic expansion of pathway diagrams; not curated as such by hand
Identifier: A0A8I6G6Q3

Text-mined or predicted regulation:
1. Egf acts on Serbp1 [BEL-Large-Corpus; PMID 17081983]
2. Transcription factors without a cited paper, each regulates transcription of Serbp1: A0A8I5ZMQ8 [ARACNe-GTEx, PAZAR, DoRothEA confidence D]; E2f4 [PAZAR, ReMap, DoRothEA confidence B]; Egr1, Esr1, Ets1, Foxp1, Hnf4a, Prdm14, Runx1, Spi1, Tfap2c [PAZAR, DoRothEA confidence D]; Fos, Gata2 [ENCODE-distal]; Myc [ENCODE-proximal]; Six5 [ReMap, DoRothEA confidence D]